Pathway: Non-homologous end-joining - Pedobacter mucosus
KEGG pathway pmuo03450
Organism: Pedobacter mucosus (Prokaryotes > Bacteria > Bacteroidota > Pedobacter)
Genes are placed on KEGG's reference pathway by orthology. The organism may not use every step.
Class: Genetic Information Processing > Replication and repair

## Genes
* LOK61_06715: Ku protein [K10979]
* ligD (LOK61_07905): DNA ligase D [K01971; EC 6.5.1.1]
